Ribosome 30S subunit in Pseudomonas putida KT2440

Genome GCF_000007565.2 (Gammaproteobacteria); 21 of 21 orthologous groups present.

- RpsA, Ribosomal protein S1 (COG0539): PP_RS09105 (WP_003252673.1, 558 aa)
- RpsB, Ribosomal protein S2 (COG0052): PP_RS08210 (WP_003252287.1, 245 aa)
- RpsC, Ribosomal protein S3 (COG0092): PP_RS02445 (WP_003255481.1, 228 aa)
- RpsD, Ribosomal protein S4 or related protein (COG0522): PP_RS02535 (WP_003255453.1, 206 aa)
- RpsE, Ribosomal protein S5 (COG0098): PP_RS02500 (WP_003255465.1, 166 aa)
- RpsF, Ribosomal protein S6 (COG0360): PP_RS25450 (WP_003249557.1, 141 aa)
- RpsG, Ribosomal protein S7 (COG0049): PP_RS02395 (WP_003246741.1, 156 aa)
- RpsH, Ribosomal protein S8 (COG0096): PP_RS02485 (WP_003255471.1, 130 aa)
- RpsI, Ribosomal protein S9 (COG0103): PP_RS06810 (WP_003251821.1, 130 aa)
- RpsJ, Ribosomal protein S10 (COG0051): PP_RS02410 (WP_003186070.1, 103 aa)
- RpsK, Ribosomal protein S11 (COG0100): PP_RS02530 (WP_003255454.1, 129 aa)
- RpsL, Ribosomal protein S12 (COG0048): PP_RS02390 (WP_003255492.1, 123 aa)
- RpsM, Ribosomal protein S13 (COG0099): PP_RS02525 (WP_003255457.1, 118 aa)
- RpsN, Ribosomal protein S14 (COG0199): PP_RS02480 (WP_003255472.1, 101 aa)
- RpsO, Ribosomal protein S15P/S13E (COG0184): PP_RS24550 (WP_003249971.1, 89 aa)
- RpsP, Ribosomal protein S16 (COG0228): PP_RS07545 (WP_003252142.1, 83 aa)
- RpsQ, Ribosomal protein S17 (COG0186): PP_RS02460 (WP_003255478.1, 88 aa)
- RpsR, Ribosomal protein S18 (COG0238): PP_RS25445 (WP_003249563.1, 76 aa)
- RpsS, Ribosomal protein S19 (COG0185): PP_RS02435 (WP_003255482.1, 91 aa)
- RpsT, Ribosomal protein S20 (COG0268): PP_RS03185 (WP_003247625.1, 92 aa)
- RpsU, Ribosomal protein S21 (COG0828): PP_RS02060 (WP_003255575.1, 71 aa)
